EMBL GEMs Corynebacterium freiburgense DSM 45254: Folate Metabolism
Organism: Corynebacterium freiburgense DSM 45254
12 reactions and 7 genes.
The model file names no subsystems; reactions are grouped by the subsystem or pathway that their identifiers have in BiGG, VMH, KEGG or MetaCyc, so a group may be only a fragment of its pathway.

1. Glycolaldehyde dehydrogenase, EC 1.2.1.21
   Glycolaldehyde + H2O + NAD+ -> Glycolate + 2 H+ + NADH  (cytosol)
   Genes: WP_027013138.1

2. 2-amino-4-hydroxy-6-hydroxymethyldihydropteridine diphosphokinase
   ATP + 2 Amino 4 hydroxy 6 hydroxymethyl 7 8 dihydropteridine -> AMP + H+ + 2 Amino 4 hydroxy 6 hydroxymethyl 7 8 dihydropteridine diphosphate  (cytosol)
   Genes: WP_027013029.1

3. Dihydropteroate synthase, EC 2.5.1.15
   4-Aminobenzoate + 2 Amino 4 hydroxy 6 hydroxymethyl 7 8 dihydropteridine diphosphate -> Dihydropteroate + Diphosphate  (cytosol)
   Genes: WP_027013027.1

4. Methylenetetrahydrofolate dehydrogenase (NADP), EC 1.5.1.5
   5,10-Methylenetetrahydrofolate + NADP+ <-> 5,10-Methenyltetrahydrofolate + NADPH  (cytosol)
   Genes: WP_035112048.1

5. Methenyltetrahydrofolate cyclohydrolase, EC 3.5.4.9
   H2O + 5,10-Methenyltetrahydrofolate <-> 10-Formyltetrahydrofolate + H+  (cytosol)
   Genes: WP_035112048.1

6. Formyltetrahydrofolate deformylase, EC 3.5.1.10
   10-Formyltetrahydrofolate + H2O -> Formate + H+ + 5,6,7,8-Tetrahydrofolate  (cytosol)
   Genes: WP_027012556.1

7. Methylenetetrahydrofolate dehydrogenase  NAD, EC 1.5.1.15
   5,10-Methylenetetrahydrofolate + NAD+ -> 5,10-Methenyltetrahydrofolate + NADH  (cytosol)
   Genes: WP_035112048.1

8. 5,10-methylenetetrahydrofolate reductase (NADH), EC 1.5.1.20
   2 H+ + 5,10-Methylenetetrahydrofolate + NADH -> 5-Methyltetrahydrofolate + NAD+  (cytosol)
   Genes: WP_027011899.1

9. 5,10-methylenetetrahydrofolate reductase (NADH), EC 1.5.1.20
   H+ + 5,10-Methylenetetrahydrofolate + NADH -> 5-Methyltetrahydrofolate + NAD+  (cytosol)
   Genes: WP_027011899.1

10. 5 10 methylenetetrahydrofolatereductase  NADPH, EC 1.5.1.20
   2 H+ + 5,10-Methylenetetrahydrofolate + NADPH -> 5-Methyltetrahydrofolate + NADP+  (cytosol)
   Genes: WP_027011899.1

11. Dihydrofolate reductase
   7,8-Dihydrofolate + NADP+ <-> NADPH + Folate  (cytosol)

12. Folate reductase, EC 1.5.1.3
   NADPH + Folate -> 7,8-Dihydrofolate + NADP+  (cytosol)
   Genes: WP_027013114.1